MapMan bin: Photosynthesis > calvin cycle > ribulose-1,5-bisphosphat carboxylase/oxygenase (RuBisCo) activity > RuBisCo assembly > CPN60 chaperonin heterodimer > subunit alpha
Species: Elaeis guineensis
Database: MapMan bin assignment (PLAZA 5.0)
Identifier: 1.2.1.2.1.1
Parent bin: Photosynthesis > calvin cycle > ribulose-1,5-bisphosphat carboxylase/oxygenase (RuBisCo) activity > RuBisCo assembly > CPN60 chaperonin heterodimer

Genes assigned to this bin (1):
- p5.00_sc00181_p0022
